Pathway: beta-Lactam resistance - Marinobacter psychrophilus
KEGG pathway mpq01501
Organism: Marinobacter psychrophilus (Prokaryotes > Bacteria > other Gammaproteobacteria > Marinobacter)
The steps and any description are KEGG's general ones. This genome's genes are matched to them by orthology.
Class: Human Diseases > Drug resistance: antimicrobial

The beta-lactam antibiotics are the most widely used group of antibiotics, which exert their effect by interfering with the structural crosslinking of peptidoglycans in bacterial cell walls. Over the past decades, a rapid increase in the number of beta-lactam-resistant clinical isolates is observed. Bacterial resistance to beta-lactam antibiotics can be achieved by any of the following strategies: producing inactivating enzymes called beta-lactamases, altering the beta-lactam targets of penicillin-binding proteins (PBPs), reducing transport of beta-lactams into the periplasmic space via changes in porins, and using the mechanisms for exclusion of beta-lactams by way of efflux pumps. Resistance may result from intrinsic properties of organisms, through gene mutations, and through plasmid- and transposon-specified genes.

Interactions and regulation (reference wiring, genes placed by orthology):
* beta-Lactam antibiotics inhibits ABA45_03625 [mrcA], ABA45_04220 [mrdA], ABA45_04025 [ftsI] and the complex of ABA45_01065 [acrB]/ABA45_18125 [acrB] + ABA45_01060 [acrA]/ABA45_18130 [acrA] + ABA45_03530 [tolC]/ABA45_10750 [oprM].
* beta-Lactam antibiotics indirectly activates ABA45_04915 [ampG] and oppB group (oppB, oppD, ABA45_09650 [oppA], ABA45_09660 [oppC], ABA45_09670 [oppF]).

Genes:
* ABA45_04915: MFS transporter [K08218]
* ABA45_09650: peptide ABC transporter substrate-binding protein [K15580]
* oppB (ABA45_09655): oligopeptide transporter permease [K15581]
* ABA45_09660: peptide ABC transporter permease [K15582]
* oppD (ABA45_09665): oligopeptide transporter ATP-binding component [K15583]
* ABA45_09670: peptide ABC transporter ATP-binding protein [K10823]
* ABA45_01060: RND transporter [K03585]
* ABA45_16510: hemolysin
* ABA45_18130: RND transporter [K03585]
* ABA45_01065: multidrug transporter AcrB [K18138]
* ABA45_16515: acriflavine resistance protein
* ABA45_18125: multidrug transporter AcrB [K18138]
* ABA45_10750: RND transporter [K18139]
* ABA45_03530: membrane protein [K12340]
* ABA45_03625: peptidase [K05366; EC 2.4.99.28, 3.4.16.4]
* ABA45_04220: penicillin-binding protein 2 [K05515; EC 3.4.16.4]
* ABA45_04025: cell division protein [K03587; EC 3.4.16.4]
